MapMan bin: RNA processing > RNA modification > adenosine deamination > TAD2-TAD3 tRNA adenosine deaminase complex > component TAD3
Species: Davidia involucrata
Database: MapMan bin assignment (PLAZA 5.0)
Identifier: 16.5.1.2.2
Parent bin: RNA processing > RNA modification > adenosine deamination > TAD2-TAD3 tRNA adenosine deaminase complex

Genes assigned to this bin (1):
- Dinv22054
